Organism: Thiosulfativibrio zosterae AkT22, genome GCF_011398155.1 (Gammaproteobacteria); 4 of 8 orthologous groups of one pathway present.

- PdxB, 4-phosphoerythronate dehydrogenase (COG1052; EC 1.1.1.290): THMIRH_RS08840 (WP_173291744.1, 334 aa)
  4-phospho-D-erythronate + NAD(+) = (R)-3-hydroxy-2-oxo-4-phosphooxybutanoate + NADH + H(+)
- pdxA, 4-hydroxy-L-threonine phosphate dehydrogenase PdxA (COG1995; EC 1.1.1.262): THMIRH_RS03865 (WP_173290854.1, 339 aa)
  4-(phosphooxy)-L-threonine + NAD(+) = 3-amino-2-oxopropyl phosphate + CO2 + NADH
- pdxJ, Pyridoxine 5'-phosphate synthase PdxJ (COG0854; EC 2.6.99.2): THMIRH_RS06210 (WP_173291270.1, 248 aa)
  3-amino-2-oxopropyl phosphate + 1-deoxy-D-xylulose 5-phosphate = pyridoxine 5'-phosphate + phosphate + 2 H2O + H(+)
- pdxH, Pyridoxine/pyridoxamine 5'-phosphate oxidase (COG0259; EC 1.4.3.5): THMIRH_RS04630 (WP_173290993.1, 219 aa), THMIRH_RS10075 (WP_173291966.1, 223 aa)
  (1) pyridoxamine 5'-phosphate + O2 + H2O = pyridoxal 5'-phosphate + H2O2 + NH4(+). (2) pyridoxine 5'-phosphate + O2 = pyridoxal 5'-phosphate + H2O2
Not found in this genome: dxs (COG1154), pdxK (COG2240), SNZ1 (COG0214), SNZ2 (COG0311)

Pathway or system: Pyridoxal phosphate biosynthesis.
